A KEGG organism pathway
Organism: Fructilactobacillus cliffordii (Prokaryotes > Bacteria > Bacilli > Fructilactobacillus)
Derived from the reference map by orthology, which does not show that the pathway is active here.

## Reaction sequence 1
(1) D-Fructose 6-phosphate => D-Glucosamine 6-phosphate. L-Glutamine + D-Fructose 6-phosphate <=> L-Glutamate + D-Glucosamine 6-phosphate (R00768, EC 2.6.1.16). Catalysed by glutamine---fructose-6-phosphate transaminase (isomerizing): glmS (M3M38_02375).
(2) D-Glucosamine 6-phosphate <=> alpha-D-Glucosamine 1-phosphate. alpha-D-Glucosamine 1-phosphate <=> D-Glucosamine 6-phosphate (R02060, EC 5.4.2.10). Catalysed by phosphoglucosamine mutase: glmM (M3M38_02380).
(3) alpha-D-Glucosamine 1-phosphate => N-Acetyl-alpha-D-glucosamine 1-phosphate. Acetyl-CoA + alpha-D-Glucosamine 1-phosphate <=> CoA + N-Acetyl-alpha-D-glucosamine 1-phosphate (R05332, EC 2.3.1.157). Catalysed by bifunctional UDP-N-acetylglucosamine pyrophosphorylase / glucosamine-1-phosphate N-acetyltransferase: glmU (M3M38_03070).
(4) N-Acetyl-alpha-D-glucosamine 1-phosphate => UDP-N-acetyl-alpha-D-glucosamine. UTP + N-Acetyl-alpha-D-glucosamine 1-phosphate <=> Diphosphate + UDP-N-acetyl-alpha-D-glucosamine (R00416, EC 2.7.7.23). Catalysed by bifunctional UDP-N-acetylglucosamine pyrophosphorylase / glucosamine-1-phosphate N-acetyltransferase: glmU.
(5) UDP-N-acetyl-alpha-D-glucosamine => UDP-N-acetyl-3-(1-carboxyvinyl)-D-glucosamine. Phosphoenolpyruvate + UDP-N-acetyl-alpha-D-glucosamine <=> UDP-N-acetyl-3-(1-carboxyvinyl)-D-glucosamine + Orthophosphate (R00660, EC 2.5.1.7). Catalysed by UDP-N-acetylglucosamine 1-carboxyvinyltransferase: murA (M3M38_01880), M3M38_03035.
(6) UDP-N-acetyl-3-(1-carboxyvinyl)-D-glucosamine => UDP-N-acetylmuramate. UDP-N-acetylmuramate + NAD+ <=> UDP-N-acetyl-3-(1-carboxyvinyl)-D-glucosamine + NADH + H+ (R03191, EC 1.3.1.98). Catalysed by UDP-N-acetylmuramate dehydrogenase: murB (M3M38_02400). Alternatively: UDP-N-acetylmuramate + NADP+ <=> UDP-N-acetyl-3-(1-carboxyvinyl)-D-glucosamine + NADPH + H+ (R03192, EC 1.3.1.98). Catalysed by UDP-N-acetylmuramate dehydrogenase: murB.

## Reaction sequence 2
(1) alpha-D-Glucose => alpha-D-Glucose 6-phosphate. ATP + alpha-D-Glucose <=> ADP + alpha-D-Glucose 6-phosphate (R01786, EC 2.7.1.2). Catalysed by glucokinase: M3M38_01175.
(2) alpha-D-Glucose 6-phosphate <=> D-Glucose 1-phosphate. D-Glucose 1-phosphate <=> alpha-D-Glucose 6-phosphate (R00959, EC 5.4.2.2). Catalysed by phosphoglucomutase: M3M38_03745.
(3) D-Glucose 1-phosphate <=> UDP-glucose. UTP + D-Glucose 1-phosphate <=> Diphosphate + UDP-glucose (R00289, EC 2.7.7.9). Catalysed by UTP--glucose-1-phosphate uridylyltransferase: galU (M3M38_03940).

## Reaction sequence 3
(1) UDP-glucose <=> UDP-alpha-D-galactose (R00291, EC 5.1.3.2). Catalysed by UDP-glucose 4-epimerase: galE (M3M38_03735).
(2) UDP-alpha-D-galactose <=> UDP-alpha-D-galactofuranose (R00505, EC 5.4.99.9). Catalysed by UDP-galactopyranose mutase: glf (M3M38_03895).

## Further reactions
- D-Fructose 6-phosphate <=> D-Mannose 6-phosphate. D-Mannose 6-phosphate <=> D-Fructose 6-phosphate (R00772, EC 5.3.1.8). Catalysed by mannose-6-phosphate isomerase: M3M38_05870.
- alpha-D-Glucose 6-phosphate <=> beta-D-Fructose 6-phosphate (R02740, EC 5.3.1.9). Catalysed by glucose-6-phosphate isomerase: M3M38_02120.
- alpha-D-Glucose 6-phosphate <=> D-Fructose 6-phosphate (R13199, EC 5.3.1.9). Catalysed by glucose-6-phosphate isomerase: M3M38_02120.
- UDP-L-arabinose <=> UDP-L-arabinofuranose (R09009, EC 5.4.99.9). Catalysed by UDP-galactopyranose mutase: glf.
- D-Fructose => D-Fructose 6-phosphate. ATP + D-Fructose <=> ADP + D-Fructose 6-phosphate (R00760, EC 2.7.1.4). Catalysed by fructokinase: M3M38_02125.

The pathway described above: Amino sugar and nucleotide sugar metabolism - Fructilactobacillus cliffordii
KEGG pathway fcli00520
Class: Metabolism > Glycan biosynthesis and metabolism

## Modules complete in this genome
- UDP-Glc biosynthesis, Glc => UDP-Glc (M00549)
- UDP-GlcNAc biosynthesis, prokaryotes, Fru-6P => UDP-GlcNAc (M00909)
- UDP-MurNAc biosynthesis, Fru-6P => UDP-MurNAc (M00995)
- UDP-Galf biosynthesis, UDP-Glc => UDP-Galf (M01004)
